Organism: Mitsuokella multacida DSM 20544
Category: Metabolite Pathway / Metabolic
Propagated by homology from SMP0002085

Compounds and other labels in the diagram:
(S)-lactaldehyde; Hydrogen Ion; L-Lactic acid; NAD; NADH; oxidized electron acceptor; Protein; Pyruvic acid; reduced electron acceptor; Rhamnose; Water

Summary:
(S)-lactaldehyde is derived from degradation of L-fucose and rhamnose. (S)-lactaldehyde is converted to lactic acid by lactaldehyde dehydrogenase with NAD as cofactor. L-lactate dehydrogenase dehydrogenates lactic acid to pyruvic acid for the pathway of glycolysis and pyruvate dehydrogenase.

Pathway: L-Lactaldehyde Degradation (Aerobic) (SMP0360110)